Organism: Eucalyptus grandis
Source: MapMan bin assignment (PLAZA 5.0)

Genes assigned to this bin (1):
- LOC104425066 (pentatricopeptide repeat-containing protein At3g59040)

MapMan bin: RNA processing > organelle machinery > post-transcriptional gene expression regulation > plastidial RNA processing factor (PPR287)
Identifier: 16.11.5.6
Parent bin: RNA processing > organelle machinery > post-transcriptional gene expression regulation
